A KEGG organism pathway
Organism: Trabulsiella odontotermitis (Prokaryotes > Bacteria > Enterobacteria > Trabulsiella)
The steps and any description are KEGG's general ones. This genome's genes are matched to them by orthology.

## Reactions
* 2-Hydroxymuconate <=> gamma-Oxalocrotonate (R03966, EC 5.3.2.6). Catalysed by 4-oxalocrotonate tautomerase: pptA (QMG90_11055).

Name of this pathway: Dioxin degradation - Trabulsiella odontotermitis
KEGG pathway toe00621
Class: Metabolism > Xenobiotics biodegradation and metabolism
